FAD biosynthesis in Aquimarina aggregata

Class: Cofactor biosynthesis. Proteins placed by automatic annotation (unreviewed entries).

Sub-pathway: FAD from FMN
Step 1 of 1: FAD synthase (EC 2.7.7.2); riboflavin kinase (EC 2.7.1.26). Genes: AWE51_24455 (A0A163B0N3)
  FMN + ATP + H(+) = FAD + diphosphate [RHEA:17237]
  riboflavin + ATP = FMN + ADP + H(+) [RHEA:14357]
